A KEGG organism pathway
Organism: Flavobacteriaceae bacterium AU392 (Prokaryotes > Bacteria > Bacteroidota > unclassified Flavobacteriaceae)
Projected from a reference pathway through KEGG orthologs, so not all of it need apply to this organism.

## Reactions
  di-trans,poly-cis-Undecaprenyl diphosphate => di-trans,poly-cis-Undecaprenyl phosphate. di-trans,poly-cis-Undecaprenyl diphosphate + H2O <=> di-trans,poly-cis-Undecaprenyl phosphate + Orthophosphate (R05627, EC 3.6.1.27). Catalysed by undecaprenyl-diphosphatase: D1817_00390; undecaprenyl-diphosphatase: D1817_13120.
  UDP-D-galactose + di-trans,poly-cis-Undecaprenyl phosphate => Und-P-Gal. UDP-D-galactose + di-trans,poly-cis-Undecaprenyl phosphate <=> UDP + Und-P-Gal (R12814). Catalysed by lipoteichoic acid polyisoprenyl-phosphate galactosyltransferase: D1817_05685.

Name of this pathway: Teichoic acid biosynthesis - Flavobacteriaceae bacterium AU392
KEGG pathway fbq00552
Class: Metabolism > Glycan biosynthesis and metabolism
